Wybutosine-tRNA(Phe) biosynthesis in Pitta sordida

Class: tRNA modification. Proteins placed by automatic annotation (unreviewed entries).

Member: tRNA(Phe) 7-[(3-amino-3-carboxypropyl)-4-demethylwyosine(37)-N(4)]-methyltransferase (EC 2.1.1.282). Genes: Tyw3 (PITSOR_R06750, A0A851F453)
  4-demethyl-7-[(3S)-3-amino-3-carboxypropyl]wyosine(37) in tRNA(Phe) + S-adenosyl-L-methionine = 7-[(3S)-3-amino-3-carboxypropyl]wyosine(37) in tRNA(Phe) + S-adenosyl-L-homocysteine + H(+) [RHEA:36635]
Member: tRNA(Phe) {7-[3-amino-3-(methoxycarbonyl)propyl]wyosine(37)-N}-methoxycarbonyltransferase (EC 2.3.1.231); tRNA(Phe) [7-(3-amino-3-carboxypropyl)wyosine(37)-O]-methyltransferase (EC 2.1.1.290). Genes: Lcmt2 (PITSOR_R05780, A0A851FTP1)
  7-[(3S)-(3-amino-3-methoxycarbonyl)propyl]wyosine(37) in tRNA(Phe) + S-adenosyl-L-methionine + CO2 = wybutosine(37) in tRNA(Phe) + S-adenosyl-L-homocysteine + 2 H(+) [RHEA:37119]
  7-[(3S)-3-amino-3-carboxypropyl]wyosine(37) in tRNA(Phe) + S-adenosyl-L-methionine = 7-[(3S)-(3-amino-3-methoxycarbonyl)propyl]wyosine(37) in tRNA(Phe) + S-adenosyl-L-homocysteine [RHEA:36903]
